# Cell wall organisation > cutin and suberin

Organism: Cucumis sativus
Source: MapMan bin assignment (MapMan store resource 536)

Cell wall organisation > cutin and suberin > cuticular lipid formation (36):
- csav3_6g000600
- csav3_4g000940
- csav3_3g014850
- csav3_3g039690
- csav3_3g010300
- csav3_4g000920
- csav3_5g035630
- csav3_3g010310
- csav3_7g034800
- csav3_3g034040
- csav3_3g011020
- csav3_3g007770
- csav3_6g000610
- csav3_6g049160
- csav3_1g038660
- csav3_3g043880
- csav3_6g014940
- csav3_6g004090
- csav3_6g008970
- csav3_3g029940
- csav3_3g010290
- csav3_4g029030
- csav3_4g017410
- csav3_1g029420
- csav3_6g033730
- csav3_5g008230
- csav3_4g000930
- csav3_5g000250
- csav3_1g036060
- csav3_6g014930
- csav3_4g000850
- csav3_6g006560
- csav3_1g014400
- csav3_2g011470
- csav3_4g000910
- csav3_7g030640

Cell wall organisation > cutin and suberin > alkyl-hydrocinnamate biosynthesis (1):
- csav3_1g000360

Cell wall organisation > cutin and suberin > biosynthesis regulation (6):
csav3_1g030200 csav3_2g002900 csav3_3g046440 csav3_4g001520 csav3_4g002470 csav3_6g007850

Cell wall organisation > cutin and suberin > export (5):
csav3_5g030220 csav3_2g002520 csav3_6g039210 csav3_6g039200 csav3_1g007700

Cell wall organisation > cutin and suberin > cutin polyester biosynthesis (5):
csav3_1g045060 csav3_2g010110 csav3_3g017330 csav3_3g039340 csav3_5g001650

Identifier: 21.9
Parent bin: Cell wall organisation
Child terms with annotated genes: Cell wall organisation > cutin and suberin > cuticular lipid formation (36); Cell wall organisation > cutin and suberin > alkyl-hydrocinnamate biosynthesis (1); Cell wall organisation > cutin and suberin > biosynthesis regulation (6); Cell wall organisation > cutin and suberin > export (5); Cell wall organisation > cutin and suberin > cutin polyester biosynthesis (5)
